Regulon: Sobic.001G156900 targets
Species: Sorghum bicolor
Database: PlantRegMap
Method: promoter scan with the factor's binding motif, no further support

Genes with the motif in their promoter (169):
Sobic.001G010100, Sobic.001G021400, Sobic.001G023800, Sobic.001G105600, Sobic.001G120000, Sobic.001G162400, Sobic.001G172700, Sobic.001G196100, Sobic.001G207500, Sobic.001G215900, Sobic.001G235600, Sobic.001G253750, Sobic.001G268000, Sobic.001G305350, Sobic.001G327100, Sobic.001G327400, Sobic.001G329600, Sobic.001G338800, Sobic.001G374200, Sobic.001G379600, Sobic.001G390200, Sobic.001G401975, Sobic.001G457600, Sobic.001G475701, Sobic.001G514400,
Sobic.001G533800, Sobic.002G006700, Sobic.002G034500, Sobic.002G043900, Sobic.002G052400, Sobic.002G080450, Sobic.002G129800, Sobic.002G132100, Sobic.002G144933, Sobic.002G145600, Sobic.002G154450, Sobic.002G161100, Sobic.002G268100, Sobic.002G310500, Sobic.002G343700, Sobic.002G354900, Sobic.002G377400, Sobic.002G424000, Sobic.002G427600, Sobic.002G428800, Sobic.003G012400, Sobic.003G092100, Sobic.003G092150, Sobic.003G117850, Sobic.003G128000,
Sobic.003G130900, Sobic.003G139100, Sobic.003G146700, Sobic.003G176500, Sobic.003G212900, Sobic.003G249000, Sobic.003G258800, Sobic.003G303000, Sobic.003G314300, Sobic.003G315900, Sobic.003G330350, Sobic.003G333400, Sobic.003G334700, Sobic.003G344501, Sobic.003G346100, Sobic.003G364600, Sobic.003G376100, Sobic.003G378201, Sobic.003G395150, Sobic.003G403500, Sobic.003G435800, Sobic.003G441100, Sobic.004G027900, Sobic.004G034000, Sobic.004G071200,
Sobic.004G076900, Sobic.004G091900, Sobic.004G093500, Sobic.004G104500, Sobic.004G127700, Sobic.004G138750, Sobic.004G156400, Sobic.004G169501, Sobic.004G189900, Sobic.004G190900, Sobic.004G201800, Sobic.004G213400, Sobic.004G255900, Sobic.004G280301, Sobic.005G015600, Sobic.005G041700, Sobic.005G053900, Sobic.005G064200, Sobic.005G076700, Sobic.005G087900, Sobic.005G102451, Sobic.005G110433, Sobic.005G117001, Sobic.005G122900, Sobic.005G134800,
Sobic.005G153100, Sobic.005G169800, Sobic.005G179300, Sobic.006G013200, Sobic.006G013700, Sobic.006G026600, Sobic.006G107332, Sobic.006G135900, Sobic.006G148300, Sobic.006G156100, Sobic.006G158000, Sobic.006G186300, Sobic.006G275500, Sobic.006G277000, Sobic.007G022600, Sobic.007G044600, Sobic.007G081100, Sobic.007G097700, Sobic.007G110500, Sobic.007G112200, Sobic.007G120600, Sobic.007G145000, Sobic.007G161000, Sobic.007G166500, Sobic.007G168200,
Sobic.007G192300, Sobic.007G209600, Sobic.007G213300, Sobic.007G215100, Sobic.007G226100, Sobic.008G069600, Sobic.008G106900, Sobic.008G117100, Sobic.008G118800, Sobic.008G141600, Sobic.008G147250, Sobic.008G163300, Sobic.008G192700, Sobic.009G001200, Sobic.009G002500, Sobic.009G017300, Sobic.009G023600, Sobic.009G039500, Sobic.009G039900, Sobic.009G077250, Sobic.009G087200, Sobic.009G094450, Sobic.009G104900, Sobic.009G143700, Sobic.009G184800,
Sobic.009G218450, Sobic.009G221701, Sobic.009G225200, Sobic.009G226400, Sobic.009G249600, Sobic.010G043100, Sobic.010G088300, Sobic.010G113300, Sobic.010G140100, Sobic.010G144000, Sobic.010G165900, Sobic.010G195400, Sobic.010G195450, Sobic.010G200600, Sobic.010G244600, Sobic.010G251600, Sobic.010G254200, Sobic.010G259266, Sobic.010G267000
